Purine nucleoside salvage in Actinomyces urogenitalis DSM 15434

Class: Purine metabolism. Proteins placed by automatic annotation (unreviewed entries).

Member: purine-nucleoside phosphorylase (EC 2.4.2.1). Genes: HMPREF0058_1456 (C0W6G2), punA (HMPREF0058_2370, C0W926)
  a purine 2'-deoxy-D-ribonucleoside + phosphate = a purine nucleobase + 2-deoxy-alpha-D-ribose 1-phosphate [RHEA:36431]
